L-proline biosynthesis in Erysiphe necator

Class: Amino-acid biosynthesis. Proteins placed by automatic annotation (unreviewed entries).

Sub-pathway: L-glutamate 5-semialdehyde from L-glutamate
Step 2 of 2: glutamate-5-semialdehyde dehydrogenase (EC 1.2.1.41). Genes: EV44_g0931 (A0A0B1PA37)
  L-glutamate 5-semialdehyde + phosphate + NADP(+) = L-glutamyl 5-phosphate + NADPH + H(+) [RHEA:19541]

Sub-pathway: L-proline from L-glutamate 5-semialdehyde
Step 1 of 1: pyrroline-5-carboxylate reductase (EC 1.5.1.2). Genes: EV44_g0373 (A0A0B1P638)
  L-proline + NADP(+) = (S)-1-pyrroline-5-carboxylate + NADPH + 2 H(+) [RHEA:14109]
